# Monobactam biosynthesis - Cellulomonas dongxiuzhuiae
KEGG pathway cdon00261
Organism: Cellulomonas dongxiuzhuiae (Prokaryotes > Bacteria > Actinomycetota > Cellulomonas)
Derived from the reference map by orthology, which does not show that the pathway is active here.
Only part of this genome's gene assignments is listed here.
Class: Metabolism > Biosynthesis of other secondary metabolites

Reactions:
L-Aspartate => 4-Phospho-L-aspartate. ATP + L-Aspartate <=> ADP + 4-Phospho-L-aspartate (R00480, EC 2.7.2.4). Catalysed by aspartate kinase: KKR89_15705.
Sulfate => Adenylyl sulfate. ATP + Sulfate <=> Diphosphate + Adenylyl sulfate (R00529, EC 2.7.7.4). Catalysed by sulfate adenylyltransferase subunit 1: KKR89_08485; sulfate adenylyltransferase subunit 2: cysD (KKR89_08490).
Pyruvate + L-Aspartate 4-semialdehyde => (2S,4S)-4-Hydroxy-2,3,4,5-tetrahydrodipicolinate. L-Aspartate 4-semialdehyde + Pyruvate <=> (2S,4S)-4-Hydroxy-2,3,4,5-tetrahydrodipicolinate + H2O (R10147, EC 4.3.3.7). Catalysed by 4-hydroxy-tetrahydrodipicolinate synthase: dapA (KKR89_07460).
(2S,4S)-4-Hydroxy-2,3,4,5-tetrahydrodipicolinate => 2,3,4,5-Tetrahydrodipicolinate. 2,3,4,5-Tetrahydrodipicolinate + NAD+ + H2O <=> (2S,4S)-4-Hydroxy-2,3,4,5-tetrahydrodipicolinate + NADH + H+ (R04198, EC 1.17.1.8). Catalysed by 4-hydroxy-tetrahydrodipicolinate reductase: dapB (KKR89_07420).
(2S,4S)-4-Hydroxy-2,3,4,5-tetrahydrodipicolinate => 2,3,4,5-Tetrahydrodipicolinate. 2,3,4,5-Tetrahydrodipicolinate + NADP+ + H2O <=> (2S,4S)-4-Hydroxy-2,3,4,5-tetrahydrodipicolinate + NADPH + H+ (R04199, EC 1.17.1.8). Catalysed by 4-hydroxy-tetrahydrodipicolinate reductase: dapB.
(S)-4-Hydroxymandelate => 4-Hydroxyphenylglyoxylate. (S)-4-Hydroxymandelate + Oxygen <=> 4-Hydroxyphenylglyoxylate + Hydrogen peroxide (R06633, EC 1.1.3.46). Catalysed by 4-hydroxymandelate oxidase: KKR89_10780.

Other genes on the map:
KKR89_15700: aspartate-semialdehyde dehydrogenase [K00133; EC 1.2.1.11]
